L-cysteine biosynthesis in Pasteurella felis

Class: Amino-acid biosynthesis. Proteins placed by automatic annotation (unreviewed entries).

Sub-pathway: L-cysteine from L-serine
Step 1 of 2: serine O-acetyltransferase (EC 2.3.1.30). Genes: B0188_06120 (A0A1T0B0I2)
  L-serine + acetyl-CoA = O-acetyl-L-serine + CoA [RHEA:24560]
Step 2 of 2: cysteine synthase (EC 2.5.1.47). Genes: B0188_00765 (A0A1T0BCC0)
  O-acetyl-L-serine + hydrogen sulfide = L-cysteine + acetate [RHEA:14829]
